Organism: Cnuibacter physcomitrellae. Proteins placed by automatic annotation (unreviewed entries).

Sub-pathway: NH(3) and pyruvate from L-alanine
Step 1 of 1: alanine dehydrogenase (EC 1.4.1.1). Genes: B5808_15685 (A0A1X9LMR5)
  L-alanine + NAD(+) + H2O = pyruvate + NH4(+) + NADH + H(+) [RHEA:18405]

Pathway: L-alanine degradation via dehydrogenase pathway (amino-acid degradation) in Cnuibacter physcomitrellae.
